Gut microbiome atlas model msp_0355: Primary bile acid biosynthesis
Organism: unclassified Bacteroides (metagenomic species pangenome msp_0355)
4 reactions.
The model file names no subsystems; reactions are grouped by the subsystem or pathway that their identifiers have in BiGG, VMH, KEGG or MetaCyc, so a group may be only a fragment of its pathway.

- H2O + Taurocholate <=> Taurine + Cholate in the cytosol. Taurocholate amidohydrolase (EC 3.5.1.24), no gene assigned.
- H2O + Taurochenodeoxycholate <=> Taurine + Chenodiol in the cytosol. chenodeoxycholoyltaurine amidohydrolase (EC 3.5.1.24, 3.5.1.74), no gene assigned.
- H2O + Glycochenodeoxycholate <=> Glycine + Chenodiol in the cytosol. Glycochenodeoxycholate amidohydrolase (EC 3.5.1.24), no gene assigned.
- H2O + Glycocholate <=> Glycine + Cholate in the cytosol. Glycocholate amidohydrolase (EC 3.5.1.24), no gene assigned.